# Alanine aminotransferase 1 (Probable inactive 1-aminocyclopropane-1-carboxylate synthase-like protein 2, Accsl, UniProt Q3UX83)

Organism: Mus musculus
Copies in the complex: 2

## Reactions catalysed
L-Alanine + Oxoglutaric acid <=> L-Glutamic acid + Pyruvic acid